3-deoxy-D-manno-octulosonate biosynthesis in Methyloradius palustris

Class: Carbohydrate biosynthesis. Proteins placed by automatic annotation (unreviewed entries).

Sub-pathway: 3-deoxy-D-manno-octulosonate from D-ribulose 5-phosphate
Step 2 of 3: 3-deoxy-8-phosphooctulonate synthase (EC 2.5.1.55). Genes: kdsA_2 (ZMTM_16610, A0A8D5G937), kdsA_1 (ZMTM_05020, A0A8D5GB14)
  D-arabinose 5-phosphate + phosphoenolpyruvate + H2O = 3-deoxy-alpha-D-manno-2-octulosonate-8-phosphate + phosphate [RHEA:14053]
